EMBL GEMs Arenibacter nanhaiticus CGMCC 1 8863: Vitamins and Cofactor Biosynthesis
Organism: Arenibacter nanhaiticus CGMCC 1 8863
3 reactions and 3 genes.
The model file names no subsystems; reactions are grouped by the subsystem or pathway that their identifiers have in BiGG, VMH, KEGG or MetaCyc, so a group may be only a fragment of its pathway.

1. Acyl Carrier Protein Synthase, EC 3.6.1.-
   CoA + H2O -> 2 H+ + Pantetheine 4'-phosphate + Adenosine 3',5'-bisphosphate  (cytosol)
   Genes: WP_072762918.1

2. Oxygen Independent coproporphyrinogen-III oxidase
   2 S-Adenosyl-L-methionine + Coproporphyrinogen III + 2 NADPH + 2 Ferredoxin (oxidized form 4:2) -> 2 CO2 + 2 5'-Deoxyadenosine + 2 H+ + 2 L-Methionine + 2 NADP+ + Protoporphyrinogen IX + 2 Ferredoxin (reduced form 4:2)  (cytosol)
   Genes: WP_072764931.1

3. Phosphopantothenate-cysteine ligase, EC 6.3.2.5
   D-4'-Phosphopantothenate + CTP + L-Cysteine -> N-((R)-4-Phosphopantothenoyl)-L-cysteine + CDP + H+ + Phosphate  (cytosol)
   Genes: WP_072765290.1

Genes: WP_072762918.1, WP_072764931.1, WP_072765290.1